Inorganic Ion Transport and Metabolism in Streptomyces albireticuli SMD11
Subsystem of EMBL GEMs Streptomyces albireticuli SMD11, a genome-scale metabolic model of Streptomyces albireticuli SMD11. It holds 31 reactions and 25 genes.
The model file names no subsystems; reactions are grouped by the subsystem or pathway that their identifiers have in BiGG, VMH, KEGG or MetaCyc, so a group may be only a fragment of its pathway.

- Arsenate + 2 Reduced glutathione → Arsenite + Oxidized glutathione + H2O in the cytosol. Arsenate reductase (EC 1.20.4.1), encoded by WP_087929600.1.
- H+ [cytosol] + 2 Chloride [periplasm] → 2 Chloride [cytosol] + H+ [periplasm]. Chloride transport out via proton antiport (2:1) (periplasm), no gene assigned.
- Co2+ [cytosol] + H+ [periplasm] → H+ [cytosol] + Co2+ [periplasm]. Cobalt (Co+2) transport out via proton antiport (periplasm), encoded by WP_087925331.1.
- 4 Cu+ + 4 H+ + O2 → 4 Cu2+ + 2 H2O in the periplasm. Cuprous Oxidase (Cu+1) (EC 1.16.3), encoded by WP_087928159.1 or WP_087928378.1.
- Enterochelin + UDPglucose → H+ + UDP + Enterobactin monoglycosylated in the cytosol. Glycosyl transferase, encoded by WP_087925783.1.
- UDPglucose + Enterobactin monoglycosylated → H+ + UDP + Salmochelin-S4 in the cytosol. Glycosyl transferase, encoded by WP_087925783.1.
- Reduced FMN + Isethionic acid + O2 → FMN + Glycolaldehyde + H+ + H2O + Sulfite in the cytosol. FMNH2-dependent monooxygenase (EC 1.14.14.5), encoded by WP_087926734.1 or WP_087927154.1 or WP_087928752.1 or WP_087930606.1.
- Reduced FMN + Methanesulfonate + O2 → Formaldehyde + FMN + H+ + H2O + Sulfite in the cytosol. FMNH2-dependent monooxygenase (methanesulfonate) (EC 1.14.14.5), encoded by WP_087926734.1 or WP_087927154.1 or WP_087928752.1 or WP_087930606.1.
- Ethanesulfonate + Reduced FMN + O2 → Acetaldehyde + FMN + H+ + H2O + Sulfite in the cytosol. FMNH2-dependent monooxygenase (ethanesulfonate), encoded by WP_087926734.1 or WP_087927154.1 or WP_087928752.1 or WP_087930606.1.
- Butanesulfonate + Reduced FMN + O2 → Butanal + FMN + H+ + H2O + Sulfite in the cytosol. FMNH2-dependent monooxygenase (butanesulfonate) (EC 1.14.14.5), encoded by WP_087926734.1 or WP_087927154.1 or WP_087928752.1 or WP_087930606.1.
- Reduced FMN + O2 + Sulfoacetate → FMN + Glyoxylate + H+ + H2O + Sulfite in the cytosol. FMNH2-dependent monooxygenase (sulfoacetate), encoded by WP_087926734.1 or WP_087927154.1 or WP_087928752.1 or WP_087930606.1.
- ATP [cytosol] + H2O [cytosol] + Fe2+ [periplasm] → ADP [cytosol] + Fe2+ [cytosol] + H+ [cytosol] + Phosphate [cytosol]. Iron (II) transport via ABC system (periplasm), encoded by WP_087925924.1 or WP_087930319.1.
- Enterochelin [periplasm] + H+ [periplasm] → H+ [cytosol] + Enterochelin [extracellular space]. Enterochelin transport (secretion periplasm), no gene assigned.
- 4 Fe2+ + 4 H+ + O2 → 4 Fe3+ + 2 H2O in the periplasm. Ferroxidase (EC 1.16.3.1), encoded by WP_087928159.1 or WP_087928378.1.
- ATP [cytosol] + H2O [cytosol] + Magnesium [periplasm] → ADP [cytosol] + H+ [cytosol] + Magnesium [cytosol] + Phosphate [cytosol]. Magnesium (Mg+2) ABC transporter (ubtake, periplasm) (EC 3.6.3.2), encoded by WP_087925620.1 or WP_087926308.1 or WP_087930293.1 or WP_087930332.1.
- Mn2+ [cytosol] + H+ [periplasm] → H+ [cytosol] + Mn2+ [periplasm]. Manganese (Mn+2) transport out via proton antiport (periplasm), encoded by WP_087925331.1.
- ATP [cytosol] + H2O [cytosol] + Molybdate [periplasm] → ADP [cytosol] + H+ [cytosol] + Molybdate [cytosol] + Phosphate [cytosol]. Molybdate transport via ABC system (periplasm) (EC 3.6.3.29), no gene assigned.
- Sodium [cytosol] + 2 H+ [periplasm] → 2 H+ [cytosol] + Sodium [periplasm]. Sodium proton antiporter (H:NA is 2) (periplasm), encoded by WP_087927009.1.
- Sodium [cytosol] + H+ [periplasm] → H+ [cytosol] + Sodium [periplasm]. Sodium transport out via proton antiport (cytoplasm to periplasm), encoded by WP_087928356.1.
- Ammonium [periplasm] ⇌ Ammonium [cytosol]. Ammonia reversible transport (periplasm), spontaneous (no gene).
- O2 [periplasm] ⇌ O2 [cytosol]. O2 transport via diffusion (periplasm), spontaneous (no gene).
- H+ [periplasm] + Phosphate [periplasm] ⇌ H+ [cytosol] + Phosphate [cytosol]. Phosphate reversible transport via symport (periplasm), encoded by WP_087926879.1.
- H+ [periplasm] + Salmochelin-S4 [periplasm] → H+ [cytosol] + Salmochelin-S4 [extracellular space]. Salmochelin S4 transport secretion periplasm, no gene assigned.
- H+ [periplasm] + Sulfate [periplasm] → H+ [cytosol] + Sulfate [cytosol]. Sulfate transport in via proton symport (periplasm to cytoplasm), no gene assigned.
- Zinc [cytosol] + H+ [periplasm] → H+ [cytosol] + Zinc [periplasm]. Zinc (Zn+2) transport out via proton antiport (periplasm), encoded by WP_087925331.1.
- Cadmium [cytosol] + H+ [periplasm] → H+ [cytosol] + Cadmium [periplasm]. Cadmium (Cd+2) transport out via proton antiport (periplasm), encoded by WP_087925331.1.
- Cadmium [periplasm] → Cadmium [cytosol]. Cadmium (+2) transport in via permease (no H+), no gene assigned.
- H+ [periplasm] + Potassium [periplasm] → H+ [cytosol] + Potassium [cytosol]. Potassium transport in via proton symport (periplasm), encoded by WP_087925270.1 or WP_087925832.1 or WP_087930563.1.
- Potassium [cytosol] + H+ [periplasm] → H+ [cytosol] + Potassium [periplasm]. Potassium transport out via proton antiport (periplasm), encoded by WP_087925860.1 or WP_087928356.1.
- Nickel [cytosol] + H+ [periplasm] → H+ [cytosol] + Nickel [periplasm]. Nickle (Ni+2) transport out via proton antiport (periplasm), encoded by WP_087925331.1.
- ATP [cytosol] + H2O [cytosol] + Nickel [periplasm] → ADP [cytosol] + H+ [cytosol] + Nickel [cytosol] + Phosphate [cytosol]. Nickel transport via ABC system (uptake, periplasm) (EC 3.6.3.24), encoded by WP_087925620.1 or WP_087926308.1 or (WP_087927748.1 and WP_087927749.1 and WP_087927750.1).

Genes: WP_087929600.1, WP_087925331.1, WP_087928159.1, WP_087928378.1, WP_087925783.1, WP_087926734.1, WP_087927154.1, WP_087928752.1, WP_087930606.1, WP_087925924.1, WP_087930319.1, WP_087925270.1, WP_087925832.1, WP_087930563.1, WP_087925860.1, WP_087928356.1, WP_087925620.1, WP_087926308.1, WP_087930293.1, WP_087930332.1, WP_087927009.1, WP_087927748.1, WP_087927749.1, WP_087927750.1, WP_087926879.1